Fatty acid beta-oxidation in Azospirillum lipoferum

Class: Lipid metabolism. Proteins placed by automatic annotation (unreviewed entries).

Member: 3-hydroxyacyl-CoA dehydrogenase (EC 1.1.1.35). Genes: FZ942_21385 (A0A5A9GHT4), FZ942_20795 (A0A5A9GJC7), FZ942_18815 (A0A5A9GNJ4)
  a (3S)-3-hydroxyacyl-CoA + NAD(+) = a 3-oxoacyl-CoA + NADH + H(+) [RHEA:22432]
